Tricarboxylic acid cycle in BD1-7 clade bacterium

Class: Carbohydrate metabolism. Proteins placed by automatic annotation (unreviewed entries).

Sub-pathway: isocitrate from oxaloacetate
Step 1 of 2: citrate synthase (unknown stereospecificity) (EC 2.3.3.16); citrate (Si)-synthase (EC 2.3.3.1). Genes: gltA_5 (OPDIPICF_03888, A0A5S9NSY5), gltA_2 (OPDIPICF_01419, A0A5S9PVX4)
  oxaloacetate + acetyl-CoA + H2O = citrate + CoA + H(+) [RHEA:16845]
Step 2 of 2: aconitate hydratase (EC 4.2.1.3); 2-methylisocitrate dehydratase (EC 4.2.1.99). Genes: acnB_1 (OPDIPICF_02143, A0A5S9QKN2)
  citrate = D-threo-isocitrate [RHEA:10336]
  (2S,3R)-3-hydroxybutane-1,2,3-tricarboxylate = 2-methyl-cis-aconitate + H2O [RHEA:17941]

Sub-pathway: succinate from succinyl-CoA (ligase route)
Step 1 of 1: succinate--CoA ligase (ADP-forming) (EC 6.2.1.5); succinate--CoA ligase (GDP-forming) (EC 6.2.1.4). Genes: sucD_1 (OPDIPICF_00697, A0A5S9N6R8), sucC (OPDIPICF_00696, A0A5S9Q753)
  succinate + ATP + CoA = succinyl-CoA + ADP + phosphate [RHEA:17661]
  GTP + succinate + CoA = succinyl-CoA + GDP + phosphate [RHEA:22120]

Sub-pathway: fumarate from succinate (eukaryal route)
Step 1 of 1: succinate dehydrogenase (EC 1.3.5.1). Genes: sdhA_1 (OPDIPICF_01422, A0A5S9PWL2)
  a quinone + succinate = fumarate + a quinol [RHEA:40523]

Sub-pathway: (S)-malate from fumarate
Step 1 of 1: fumarate hydratase (EC 4.2.1.2). Genes: fumC (OPDIPICF_01138, A0A5S9PRX1)
  (S)-malate = fumarate + H2O [RHEA:12460]

Not placed at a step:
Other members. Genes: gltA_4 (OPDIPICF_03887, A0A5S9NSW9), sdhD_1 (OPDIPICF_01421, A0A5S9PVT0)
